3-deoxy-D-manno-octulosonate biosynthesis in Blastopirellula marina DSM 3645

Class: Carbohydrate biosynthesis. Proteins placed by automatic annotation (unreviewed entries).

Sub-pathway: 3-deoxy-D-manno-octulosonate from D-ribulose 5-phosphate
Step 2 of 3: 3-deoxy-8-phosphooctulonate synthase (EC 2.5.1.55). Genes: kdsA (DSM3645_22701, A3ZPX7)
  D-arabinose 5-phosphate + phosphoenolpyruvate + H2O = 3-deoxy-alpha-D-manno-2-octulosonate-8-phosphate + phosphate [RHEA:14053]
